Clusters of the STRING functional association network
Organism: Phoenix dactylifera
Each line gives the genes, then the name.

LOC103696609, LOC103696946, LOC103700310, LOC103700636, LOC103701468, LOC103702712, LOC103704275, LOC103704494, LOC103705729, LOC103705928, LOC103709528, LOC103710560, LOC103711106, LOC103713104, LOC103713561, LOC103715200, LOC103715287, LOC103715520, LOC103718996, LOC103721765, LOC103722700, LOC103699528, LOC103711357, LOC103721687, LOC103718189 -> Mixed, incl. Regulation of actin filament depolymerization, and Actin
LOC103696609, LOC103696946, LOC103700310, LOC103700636, LOC103701468, LOC103702712, LOC103704275, LOC103705928, LOC103710560, LOC103711106, LOC103713561, LOC103715200, LOC103715287, LOC103715520, LOC103718996, LOC103722700, LOC103699528, LOC103721687, LOC103718189 -> Regulation of actin filament depolymerization, and Actin
LOC103696609, LOC103696946, LOC103700636, LOC103702712, LOC103704275, LOC103710560, LOC103711106, LOC103713561, LOC103715287, LOC103718996, LOC103722700, LOC103721687, LOC103718189 -> Mixed, incl. F-actin capping protein complex, and Positive regulation of actin filament depolymerization
LOC103696609, LOC103696946, LOC103700636, LOC103704275, LOC103715287, LOC103718996, LOC103722700, LOC103718189 -> F-actin capping protein complex, and Positive regulation of actin filament depolymerization
LOC103697165, LOC103704391, LOC103717560, LOC103696385, LOC103716587 -> Strictosidine synthase, and Polycistronic mRNA processing
LOC103705301, LOC103706011, LOC103707997, LOC103710227, LOC103710226, LOC103710307, LOC103711217, LOC103711216, LOC103713040, LOC103713238, LOC103713432, LOC103714349, LOC103714348, LOC103718578, LOC103719677, LOC103719927, PROF_PHODC -> Profilin, and Formin Homology 2 Domain
LOC103706011, LOC103710227, LOC103710226, LOC103710307, LOC103713040, LOC103713238, LOC103713432, LOC103714348, LOC103719677, LOC103719927, PROF_PHODC -> Profilin, and Formin Homology 2 Domain
LOC103710227, LOC103710226, LOC103710307, LOC103713238, LOC103719927, PROF_PHODC -> Profilin, and Sema3A PAK dependent Axon repulsion
LOC103696598, LOC103697965, LOC103707793, LOC103720827, LOC103704236 -> cAMP-mediated signaling, and Sema3A PAK dependent Axon repulsion
LOC103696358, LOC103696645, LOC103698235, LOC103698625, LOC103701425, LOC103702203, LOC103702248, LOC103703382, LOC103703429, LOC103705730, LOC103706943, LOC103707083, LOC103707349, LOC103709069, LOC103709903, LOC103711360, LOC103711835, LOC103714631, LOC103715158, LOC103715201, LOC103715673, LOC103719242, LOC103719074, LOC103718981, LOC103719729, LOC103720097, LOC103722575, LOC103722651, LOC103724128, LOC103706847, LOC103710042, LOC103705339, LOC103721470 -> Mixed, incl. Small GTPase mediated signal transduction, and MyTH4 domain
LOC103696358, LOC103698235, LOC103698625, LOC103701425, LOC103702248, LOC103703429, LOC103707083, LOC103707349, LOC103709069, LOC103715158, LOC103719242, LOC103719074, LOC103718981, LOC103720097, LOC103722651 -> Mixed, incl. MyTH4 domain, and ARF-like small GTPases
LOC103696358, LOC103698625, LOC103701425, LOC103702248, LOC103703429, LOC103707083, LOC103709069, LOC103719242, LOC103718981, LOC103720097 -> Mixed, incl. MyTH4 domain, and ARF-like small GTPases
LOC103696358, LOC103698625, LOC103702248, LOC103709069, LOC103719242 -> Mixed, incl. MyTH4 domain, and LSD1 zinc finger
LOC103703382, LOC103705730, LOC103706943, LOC103711360, LOC103711835, LOC103714631, LOC103715201, LOC103715673, LOC103719729, LOC103722575, LOC103724128, LOC103706847 -> Rho protein signal transduction, and Rho (Ras homology) subfamily of Ras-like small GTPases
LOC103697018, LOC103701062, LOC103702028, LOC103702872, LOC103706658, LOC103707245, LOC103707139, LOC103707891, LOC103708765, LOC103708774, LOC103709174, LOC103711704, LOC103715170, LOC103715083, LOC103715367, LOC103720145, LOC103721706, LOC103722271, LOC103722372, LOC103722873, LOC103723505, LOC103701742 -> Protein methylation, and EF-1 guanine nucleotide exchange domain
LOC103712566, LOC108511553, LOC103714241, LOC113462746, LOC103707456 -> C2 domain of PTEN tumour-suppressor protein, and Formin Homology 2 Domain
LOC103701877, LOC103709826, LOC103714845, LOC103720954, LOC103720953 -> Regulation of nitric oxide metabolic process, and Protein of unknown function (DUF933)
LOC103697018, LOC103701062, LOC103706658, LOC103707139, LOC103708774, LOC103711704, LOC103715083, LOC103715367, LOC103721706, LOC103722372, LOC103701742 -> Mixed, incl. EF-1 guanine nucleotide exchange domain, and Elongation factor Tu C-terminal domain
LOC103700907, LOC103709214, LOC103716085, LOC103723192, LOC113463159 -> Ceramide binding, and ARF-like small GTPases
LOC103697748, LOC103697805, LOC103697901, LOC103698117, LOC103699586, LOC103699797, LOC103701515, LOC103701590, LOC103701833, LOC103701849, LOC103701865, LOC103703478, LOC103704947, LOC103705049, LOC103707029, LOC103710436, LOC103710938, LOC103712297, LOC103714082, LOC103714122, LOC103714083, LOC103715631, LOC103716812, LOC103717192, LOC103720783, LOC103722448, LOC103701311, LOC103701826, LOC103715632, LOC103723948, LOC103696009, LOC103704117, LOC103710484, LOC103711858, LOC113462897 -> Mixed, incl. Cell migration, and Protein DA1
LOC103697748, LOC103697805, LOC103697901, LOC103698117, LOC103699586, LOC103699797, LOC103701590, LOC103701833, LOC103701849, LOC103701865, LOC103703478, LOC103704947, LOC103705049, LOC103707029, LOC103710436, LOC103710938, LOC103712297, LOC103714122, LOC103714083, LOC103715631, LOC103716812, LOC103717192, LOC103720783, LOC103722448, LOC103701311, LOC103701826, LOC103723948, LOC103704117, LOC103710484, LOC103711858 -> Mixed, incl. Cell migration, and Protein DA1
LOC103697748, LOC103697805, LOC103698117, LOC103699797, LOC103701833, LOC103701849, LOC103701865, LOC103703478, LOC103704947, LOC103710436, LOC103712297, LOC103714122, LOC103714083, LOC103715631, LOC103716812, LOC103717192, LOC103720783, LOC103701826, LOC103723948, LOC103704117, LOC103710484, LOC103711858 -> Mixed, incl. Cell-matrix adhesion, and Protein DA1
LOC103697748, LOC103697805, LOC103698117, LOC103699797, LOC103701833, LOC103701849, LOC103701865, LOC103712297, LOC103715631, LOC103716812, LOC103717192, LOC103720783, LOC103701826, LOC103723948, LOC103704117, LOC103710484, LOC103711858 -> Cell-matrix adhesion, and Protein DA1
LOC103697748, LOC103697805, LOC103699797, LOC103701833, LOC103701849, LOC103712297, LOC103720783, LOC103701826, LOC103723948, LOC103704117, LOC103710484 -> Protein DA1, and Cell-matrix adhesion
LOC103697748, LOC103697805, LOC103701826, LOC103704117, LOC103710484 -> Protein DA1, and Cell-matrix adhesion
LOC103707139, LOC103711704, LOC103715083, LOC103715367, LOC103701742 -> EF-1 guanine nucleotide exchange domain, and Elongation factor 1 gamma, conserved domain
LOC103699586, LOC103705049, LOC103707029, LOC103710938, LOC103701311 -> Mixed, incl. Regulation of locomotion, and MAP kinase phosphatase activity
LOC103696689, LOC103696817, LOC103701657, LOC103702555, LOC103702709, LOC103703011, LOC103703290, LOC103709166, LOC103709556, LOC103711602, LOC103712029, LOC103712962, LOC103716168, LOC103721647, LOC103723888, LOC103716295, LOC103718433, LOC103723447, LOC103696275, LOC103702092, LOC103701967, LOC103705391, LOC103703408, LOC103703494, LOC103719422, LOC103720796 -> Mixed, incl. GTPase complex, and GGL domain
LOC103696689, LOC103696817, LOC103702555, LOC103702709, LOC103703011, LOC103703290, LOC103709166, LOC103711602, LOC103712029, LOC103721647, LOC103723888, LOC103716295, LOC103718433, LOC103723447, LOC103696275, LOC103702092, LOC103701967, LOC103705391, LOC103703408, LOC103703494, LOC103720796 -> Mixed, incl. GTPase complex, and Phenotypic switching
LOC103702555, LOC103702709, LOC103703011, LOC103709166, LOC103712029, LOC103721647, LOC103723888, LOC103716295, LOC103718433, LOC103723447, LOC103703494, LOC103720796 -> GTPase complex, and Phenotypic switching
LOC103702555, LOC103702709, LOC103709166, LOC103716295, LOC103723447, LOC103720796 -> G alpha (12/13) signalling events, and G protein alpha subunit
LOC103696817, LOC103711602, LOC103701967, LOC103705391, LOC103703408 -> G-protein activation, and Adenylate cyclase-modulating G protein-coupled receptor signaling pathway
LOC103707334, LOC103719203, LOC103721753, LOC103711375, LOC103702542, LOC103719428, LOC113463558 -> Mixed, incl. Blue light signaling pathway, and Auxin metabolic process
LOC103695578, LOC103696001, LOC103697993, LOC103699104, LOC103700377, LOC103701090, LOC103703167, LOC103703186, LOC103703685, LOC103703751, LOC103703863, LOC103704313, LOC103704351, LOC103704269, LOC103704528, LOC103705471, LOC103705620, LOC103706521, LOC103708844, LOC103708933, LOC103710161, LOC103710298, LOC103710405, LOC103710573, LOC103710717, LOC103712025, LOC103712245, LOC103713007, LOC103712954, LOC103715460, LOC103716656, LOC103716673, LOC103717985, LOC103718579, LOC103719336, LOC103720330, LOC103720348, LOC103720855, LOC103720868, LOC103721049, LOC103721481, LOC103722759, LOC103723072, LOC103723086, LOC103723580, LOC103701230, LOC103713017, LOC103718761, LOC103698455, LOC113463086 -> Intra-Golgi traffic, and SNARE interactions in vesicular transport
LOC103695578, LOC103697993, LOC103699104, LOC103701090, LOC103703186, LOC103704528, LOC103705471, LOC103706521, LOC103708844, LOC103708933, LOC103710298, LOC103710405, LOC103710717, LOC103713007, LOC103715460, LOC103717985, LOC103718579, LOC103720348, LOC103720855, LOC103720868, LOC103721481, LOC103722759, LOC103723072, LOC103723086, LOC103701230, LOC103718761, LOC103698455, LOC113463086 -> SNARE complex, and SNARE complex disassembly
LOC103695578, LOC103699104, LOC103701090, LOC103704528, LOC103705471, LOC103708844, LOC103710298, LOC103710405, LOC103710717, LOC103715460, LOC103717985, LOC103720348, LOC103720855, LOC103720868, LOC103721481, LOC103722759, LOC103723072, LOC103723086, LOC103698455, LOC113463086 -> Intra-Golgi traffic, and Sec1 family
LOC103695578, LOC103699104, LOC103701090, LOC103704528, LOC103705471, LOC103710298, LOC103710405, LOC103715460, LOC103717985, LOC103720855, LOC103720868, LOC103721481, LOC103722759, LOC103723086, LOC103698455 -> SNARE interactions in vesicular transport, and SNARE complex disassembly
LOC103699104, LOC103701090, LOC103704528, LOC103705471, LOC103710405, LOC103715460, LOC103717985, LOC103720855, LOC103722759, LOC103698455 -> Mixed, incl. Syntaxin-5 N-terminal, Sly1p-binding domain, and Snare region anchored in the vesicle membrane C-terminus
LOC103699104, LOC103704528, LOC103715460, LOC103722759, LOC103698455 -> Mixed, incl. Syntaxin-5 N-terminal, Sly1p-binding domain, and Snare region anchored in the vesicle membrane C-terminus
LOC103697993, LOC103703186, LOC103706521, LOC103708933, LOC103718579, LOC103701230, LOC103718761 -> Syntaxin 6, N-terminal, and SNARE complex disassembly
